Organism: Marchantia polymorpha
Source: MapMan bin assignment (MapMan store resource 538)

Genes assigned to this bin (1):
- mapoly0179s0020

MapMan bin: Protein homeostasis > ubiquitin-proteasome system > N-degron pathways > Pro/N-degron pathway > GID ubiquitination complex > component GID5
Identifier: 19.2.1.3.1.5
Parent bin: Protein homeostasis > ubiquitin-proteasome system > N-degron pathways > Pro/N-degron pathway > GID ubiquitination complex
